Molybdopterin biosynthesis in Flavivirga aquatica

Class: Cofactor biosynthesis. Proteins placed by automatic annotation (unreviewed entries).

Member: molybdopterin molybdotransferase (EC 2.10.1.1). Genes: A8C32_01580 (A0A1E5T9W7)
  adenylyl-molybdopterin + molybdate = Mo-molybdopterin + AMP + H(+) [RHEA:35047]
Member: GTP 3',8-cyclase (EC 4.1.99.22). Genes: A8C32_01535 (A0A1E5T9Y5)
  GTP + AH2 + S-adenosyl-L-methionine = (8S)-3',8-cyclo-7,8-dihydroguanosine 5'-triphosphate + 5'-deoxyadenosine + L-methionine + A + H(+) [RHEA:49576]
Other members. Genes: A8C32_01540 (A0A1E5T9X0)
